RNA processing > organelle machinery > pre-mRNA splicing > mitochondrial RNA splicing > splicing factor (ABO5)
Actinidia chinensis, MapMan bin assignment (PLAZA 5.0)

Identifier: 16.11.4.2.3
Parent bin: RNA processing > organelle machinery > pre-mRNA splicing > mitochondrial RNA splicing

Genes assigned to this bin (1):
- Actinidia32109
